MAPK targets/ Nuclear events mediated by MAP kinases

Organism: Danio rerio
Source: Reactome R-DRE-450282

Inferred computationally, by protein orthology, from the curated human pathway; names of forms and residue numbers follow that pathway's proteins.

Parent pathway: MAP kinase activation
Contains the pathways:
- Activation of the AP-1 family of transcription factors
- ERK/MAPK targets
- CREB phosphorylation

PMID: 16393692, 12471242, 17637696, 19767751, 17158707

Members (sub-pathways included) (27): F1QIZ9, atf1, creb1b, dusp3a, dusp4, dusp6, dusp7, fosab, jun, mapk1, mapk11, mapk14a, mapk14b, mapk3, mapk7, mapk8b, mapk9, mapkapk2a, ppp2caa, ppp2cb, ppp2r1ba, ppp2r1bb, ppp2r5d, rps6ka2, rps6ka3a, rps6ka5, vrk3